Organism: Micromonospora jinlongensis. Proteins placed by automatic annotation (unreviewed entries).

Sub-pathway: 1-deoxy-D-xylulose 5-phosphate from D-glyceraldehyde 3-phosphate and pyruvate
Step 1 of 1: 1-deoxy-D-xylulose-5-phosphate synthase (EC 2.2.1.7). Genes: dxs (HNR22_005396, A0A7Y9X619)
  D-glyceraldehyde 3-phosphate + pyruvate + H(+) = 1-deoxy-D-xylulose 5-phosphate + CO2 [RHEA:12605]

Pathway: 1-deoxy-D-xylulose 5-phosphate biosynthesis (metabolic intermediate biosynthesis) in Micromonospora jinlongensis.
